Organism: Daucus carota
Source: PlantRegMap
Method: promoter scan with the factor's binding motif, no further support

Genes with the motif in their promoter (250):
DCAR_000082, DCAR_000143, DCAR_000426, DCAR_000578, DCAR_000633, DCAR_000645, DCAR_000726, DCAR_000727, DCAR_000761, DCAR_000800, DCAR_000822, DCAR_001451, DCAR_001728, DCAR_001938, DCAR_001965, DCAR_002007, DCAR_002119, DCAR_002175, DCAR_002269, DCAR_002530, DCAR_002545, DCAR_002706, DCAR_002872, DCAR_003197, DCAR_003203,
DCAR_003296, DCAR_003432, DCAR_003486, DCAR_003497, DCAR_003726, DCAR_004511, DCAR_004815, DCAR_004838, DCAR_004992, DCAR_005072, DCAR_005294, DCAR_005449, DCAR_005580, DCAR_005736, DCAR_005947, DCAR_006012, DCAR_006178, DCAR_006333, DCAR_006731, DCAR_006756, DCAR_006768, DCAR_006882, DCAR_007057, DCAR_007123, DCAR_007292,
DCAR_007388, DCAR_007673, DCAR_007857, DCAR_007953, DCAR_008152, DCAR_008207, DCAR_008286, DCAR_008356, DCAR_008569, DCAR_008620, DCAR_008781, DCAR_009054, DCAR_009143, DCAR_009411, DCAR_009519, DCAR_009591, DCAR_009710, DCAR_009747, DCAR_009766, DCAR_009859, DCAR_009879, DCAR_009880, DCAR_009892, DCAR_009950, DCAR_010147,
DCAR_010155, DCAR_010284, DCAR_010296, DCAR_010297, DCAR_010301, DCAR_010502, DCAR_010540, DCAR_010541, DCAR_010574, DCAR_010649, DCAR_010674, DCAR_010931, DCAR_011069, DCAR_011135, DCAR_011274, DCAR_011443, DCAR_011517, DCAR_011683, DCAR_011743, DCAR_011766, DCAR_012222, DCAR_012314, DCAR_012322, DCAR_012335, DCAR_012496,
DCAR_012511, DCAR_012543, DCAR_012842, DCAR_012930, DCAR_013048, DCAR_013166, DCAR_013365, DCAR_013380, DCAR_013401, DCAR_013411, DCAR_013633, DCAR_013662, DCAR_013752, DCAR_014092, DCAR_014117, DCAR_014252, DCAR_014365, DCAR_014481, DCAR_014592, DCAR_014665, DCAR_014668, DCAR_014699, DCAR_014780, DCAR_014781, DCAR_014887,
DCAR_014973, DCAR_015028, DCAR_015064, DCAR_015139, DCAR_015312, DCAR_015564, DCAR_015646, DCAR_016357, DCAR_016433, DCAR_016457, DCAR_016458, DCAR_016845, DCAR_016895, DCAR_016896, DCAR_016955, DCAR_016957, DCAR_016987, DCAR_016994, DCAR_017015, DCAR_017051, DCAR_017203, DCAR_017255, DCAR_017609, DCAR_017719, DCAR_017774,
DCAR_017979, DCAR_017983, DCAR_017988, DCAR_018028, DCAR_018029, DCAR_018240, DCAR_018241, DCAR_018277, DCAR_018330, DCAR_018336, DCAR_018450, DCAR_018661, DCAR_019101, DCAR_019213, DCAR_019308, DCAR_019378, DCAR_019576, DCAR_019580, DCAR_019588, DCAR_019810, DCAR_019916, DCAR_019951, DCAR_020047, DCAR_020080, DCAR_020189,
DCAR_020707, DCAR_020910, DCAR_020997, DCAR_021208, DCAR_021541, DCAR_021583, DCAR_021629, DCAR_021631, DCAR_021633, DCAR_022089, DCAR_022410, DCAR_022413, DCAR_022462, DCAR_022510, DCAR_022979, DCAR_023081, DCAR_023262, DCAR_023296, DCAR_023305, DCAR_023366, DCAR_023390, DCAR_023458, DCAR_023468, DCAR_023568, DCAR_023646,
DCAR_024012, DCAR_024171, DCAR_024214, DCAR_024256, DCAR_024574, DCAR_024575, DCAR_024592, DCAR_024638, DCAR_024814, DCAR_024933, DCAR_024969, DCAR_025540, DCAR_025759, DCAR_025858, DCAR_025902, DCAR_026083, DCAR_026111, DCAR_026263, DCAR_026980, DCAR_027025, DCAR_027050, DCAR_027073, DCAR_027159, DCAR_027180, DCAR_027665,
DCAR_027791, DCAR_028029, DCAR_028171, DCAR_028555, DCAR_028718, DCAR_029136, DCAR_029160, DCAR_029333, DCAR_029464, DCAR_029542, DCAR_029889, DCAR_030227, DCAR_030440, DCAR_030458, DCAR_030459, DCAR_030861, DCAR_031076, DCAR_031327, DCAR_031586, DCAR_031651, DCAR_031697, DCAR_032037, DCAR_032083, DCAR_032251, DCAR_032433

Regulon: DCAR_013560 targets
